Organism: Caproiciproducens NJN-50, genome GCF_004103755.1 (Clostridia); 5 of 7 orthologous groups of one pathway present.

- NrdD, Anaerobic ribonucleoside-triphosphate reductase (COG1328; EC 1.1.98.6): EQM14_RS12410 (WP_128743442.1, 501 aa), EQM14_RS12945 (WP_128743602.1, 698 aa), EQM14_RS15280 (WP_128744023.1, 776 aa)
- Dcd, dCTP deaminase (COG0717; EC 3.5.4.13): EQM14_RS12955 (WP_128743604.1, 175 aa)
- Dut, dUTP pyrophosphatase (dUTPase) (COG0756; EC 3.6.1.23): EQM14_RS00560 (WP_128741127.1, 150 aa)
- ThyX, Thymidylate synthase, FAD-dependent (COG1351; EC 2.1.1.148): EQM14_RS07130 (WP_128742302.1, 256 aa)
- Tmk, Thymidylate kinase (COG0125; EC 2.7.4.9): EQM14_RS07135 (WP_128744267.1, 225 aa)
Not found in this genome: Dut2 (COG4508), ThyA (COG0207)

Pathway or system: Thymidylate biosynthesis.
